Organism: Labrus bergylta. Proteins placed by automatic annotation (unreviewed entries).

Sub-pathway: AMP from IMP
Step 1 of 2: adenylosuccinate synthase (EC 6.3.4.4). Genes: ENSLBEG00000002364.1 (A0A3Q3E6R4), ENSLBEG00000004948.1 (A0A3Q3EGF2), ADSS (A0A3Q3G614), ENSLBEG00000020510.1 (A0A3Q3G630), ADSSL1 (A0A3Q3GN41)
  IMP + L-aspartate + GTP = N(6)-(1,2-dicarboxyethyl)-AMP + GDP + phosphate + 2 H(+) [RHEA:15753]
Step 2 of 2: adenylosuccinate lyase (EC 4.3.2.2). Genes: ENSLBEG00000010944.1 (A0A3Q3F3A5)
  N(6)-(1,2-dicarboxyethyl)-AMP = fumarate + AMP [RHEA:16853]
  (2S)-2-[5-amino-1-(5-phospho-beta-D-ribosyl)imidazole-4-carboxamido]succinate = 5-amino-1-(5-phospho-beta-D-ribosyl)imidazole-4-carboxamide + fumarate [RHEA:23920]

Pathway: AMP biosynthesis via de novo pathway (purine metabolism) in Labrus bergylta.
